A KEGG organism pathway
Organism: Imperialibacter roseus (Prokaryotes > Bacteria > Bacteroidota > Imperialibacter)
Derived from the reference map by orthology, which does not show that the pathway is active here.
Only part of this genome's gene assignments is listed here.

Genes
  RT717_02495: serine acetyltransferase [K00640; EC 2.3.1.30]
  RT717_20045: hypothetical protein [K00640; EC 2.3.1.30]

This pathway is Exopolysaccharide biosynthesis - Imperialibacter roseus.
KEGG pathway iro00543
Class: Metabolism > Glycan biosynthesis and metabolism
